Organism: Gossypium aridum. Proteins placed by automatic annotation (unreviewed entries).

Sub-pathway: chorismate from D-erythrose 4-phosphate and phosphoenolpyruvate
Step 1 of 7: 3-deoxy-7-phosphoheptulonate synthase (EC 2.5.1.54). Genes: Goari_026319 (A0A7J8XBQ7), Goari_026320 (A0A7J8XBT6), Goari_009446 (A0A7J8XXQ2), Goari_000454 (A0A7J8YHI8), Goari_000453 (A0A7J8YIB9)
  D-erythrose 4-phosphate + phosphoenolpyruvate + H2O = 7-phospho-2-dehydro-3-deoxy-D-arabino-heptonate + phosphate [RHEA:14717]
Step 6 of 7: 3-phosphoshikimate 1-carboxyvinyltransferase (EC 2.5.1.19). Genes: Goari_016521 (A0A7J8WJ35), Goari_006474 (A0A7J8XN71)
  3-phosphoshikimate + phosphoenolpyruvate = 5-O-(1-carboxyvinyl)-3-phosphoshikimate + phosphate [RHEA:21256]

Not placed at a step:
Other members. Genes: Goari_012583 (A0A7J8X1C1)

Pathway: chorismate biosynthesis (metabolic intermediate biosynthesis) in Gossypium aridum.
